MUC2
Organism: Homo sapiens
Evidence: text mining, prediction, high-throughput screens or automatic expansion of pathway diagrams; not curated as such by hand
Identifier: Q02817
Protein name: Mucin-2

Text-mined or predicted regulation:
1. FOSB+JUN complex represses transcription of MUC2 [ExTRI, GEREDB; PMID 16285957, 19228118, 20198339]
2. FOSB+JUNB complex represses transcription of MUC2 [ExTRI, GEREDB; PMID 16285957, 19228118, 20198339]
3. FOSB+JUND complex represses transcription of MUC2 [ExTRI, GEREDB; PMID 16285957, 19228118, 20198339]
4. FOSL1+JUN complex represses transcription of MUC2 [ExTRI, GEREDB; PMID 16285957, 19228118, 20198339]
5. FOSL1+JUNB complex represses transcription of MUC2 [ExTRI, GEREDB; PMID 16285957, 19228118, 20198339]
6. FOSL1+JUND complex represses transcription of MUC2 [ExTRI, GEREDB; PMID 16285957, 19228118, 20198339]
7. FOSL2+JUN complex represses transcription of MUC2 [ExTRI, GEREDB; PMID 16285957, 19228118, 20198339]
8. FOSL2+JUNB complex represses transcription of MUC2 [ExTRI, GEREDB; PMID 16285957, 19228118, 20198339]
9. FOSL2+JUND complex represses transcription of MUC2 [ExTRI, GEREDB; PMID 16285957, 19228118, 20198339]
10. FOS+JUN complex represses transcription of MUC2 [ExTRI, GEREDB; PMID 16285957, 19228118, 20198339]
11. FOS+JUNB complex represses transcription of MUC2 [ExTRI, GEREDB; PMID 16285957, 19228118, 20198339]
12. FOS+JUND complex represses transcription of MUC2 [ExTRI, GEREDB; PMID 16285957, 19228118, 20198339]
13. JUN complex represses transcription of MUC2 [ExTRI, GEREDB; PMID 16285957, 19228118, 20198339]
14. JUNB complex represses transcription of MUC2 [ExTRI, GEREDB; PMID 16285957, 19228118, 20198339]
15. JUNB+JUND complex represses transcription of MUC2 [ExTRI, GEREDB; PMID 16285957, 19228118, 20198339]
16. JUND complex represses transcription of MUC2 [ExTRI, GEREDB; PMID 16285957, 19228118, 20198339]
17. JUN+JUNB complex represses transcription of MUC2 [ExTRI, GEREDB; PMID 16285957, 19228118, 20198339]
18. JUN+JUND complex represses transcription of MUC2 [ExTRI, GEREDB; PMID 16285957, 19228118, 20198339]
19. JUN (Transcription factor Jun) represses transcription of MUC2 [ExTRI, GEREDB; PMID 16227528, 20198339]
20. GATA5 (Transcription factor GATA-5) induces transcription of MUC2 [ExTRI, GEREDB; PMID 14986113]
21. NR1H4 (Bile acid receptor) induces transcription of MUC2 [GEREDB; PMID 20104269]
22. Transcription factors without a cited paper, each regulates transcription of MUC2: EGR1, ESR1, STAT1, TBP, TFAP2C, ZNF263 [PAZAR, DoRothEA confidence D]